Organism: Listeria cornellensis FSL F6-0969. Proteins placed by automatic annotation (unreviewed entries).

Sub-pathway: 7,8-dihydroneopterin triphosphate from GTP
Step 1 of 1: GTP cyclohydrolase I (EC 3.5.4.16). Genes: folE (PCORN_06180, W7C5Y6)
  GTP + H2O = 7,8-dihydroneopterin 3'-triphosphate + formate + H(+) [RHEA:17473]

Pathway: 7,8-dihydroneopterin triphosphate biosynthesis (cofactor biosynthesis) in Listeria cornellensis FSL F6-0969.
